Pathway: Pyrimidine metabolism - Longicatena caecimuris
KEGG pathway lcg00240
Organism: Longicatena caecimuris (Prokaryotes > Bacteria > other Bacillota > Longicatena)
Derived from the reference map by orthology, which does not show that the pathway is active here.
Class: Metabolism > Nucleotide metabolism

## Pyrimidine deoxyribonucleotide biosynthesis, UDP => dTTP (module M00938, complete in this genome)
Step 1: UDP => dUDP. dUDP + Thioredoxin disulfide + H2O <=> Thioredoxin + UDP (R02018, EC 1.17.4.1). Catalysed by ribonucleoside-diphosphate reductase alpha chain: L3BBH23_22330; ribonucleoside-diphosphate reductase beta chain: nrdB (L3BBH23_22320).
Step 2: dUDP <=> dUTP. ATP + dUDP <=> ADP + dUTP (R02331, EC 2.7.4.6). Catalysed by nucleoside-diphosphate kinase: L3BBH23_23740.
Step 3: dUTP => dUMP. dUTP + H2O <=> dUMP + Diphosphate (R02100, EC 3.6.1.23). Catalysed by dUTP diphosphatase: dut_1 (L3BBH23_11900), dut_2 (L3BBH23_19610).
Step 4: dUMP => dTMP. 5,10-Methylenetetrahydrofolate + dUMP + NADPH + H+ <=> Tetrahydrofolate + dTMP + NADP+ (R06613, EC 2.1.1.148). Catalysed by thymidylate synthase (FAD): L3BBH23_19620.
Step 5: dTMP => dTDP. ATP + dTMP <=> ADP + dTDP (R02094, EC 2.7.4.9). Catalysed by dTMP kinase: tmk (L3BBH23_00270).
Step 6: dTDP <=> dTTP. ATP + dTDP <=> ADP + dTTP (R02093, EC 2.7.4.6). Catalysed by nucleoside-diphosphate kinase: L3BBH23_23740.

## Pyrimidine ribonucleotide biosynthesis, UMP => UDP/UTP,CDP/CTP (module M00052, complete in this genome)
Step 1: UMP <=> UDP. ATP + UMP <=> ADP + UDP (R00158, EC 2.7.4.22). Catalysed by uridylate kinase: pyrH (L3BBH23_13480).
Step 2: UDP <=> UTP. ATP + UDP <=> ADP + UTP (R00156, EC 2.7.4.6). Catalysed by nucleoside-diphosphate kinase: L3BBH23_23740.
Step 3: UTP => CTP. ATP + UTP + Ammonia <=> ADP + Orthophosphate + CTP (R00571, EC 6.3.4.2). Catalysed by CTP synthase: pyrG (L3BBH23_14440). Alternatively: ATP + UTP + L-Glutamine + H2O <=> ADP + Orthophosphate + CTP + L-Glutamate (R00573, EC 6.3.4.2). Catalysed by CTP synthase: pyrG.
Step 4: CTP <=> CDP. ATP + CDP <=> ADP + CTP (R00570, EC 2.7.4.6). Catalysed by nucleoside-diphosphate kinase: L3BBH23_23740.

## Deoxyribonucleotide biosynthesis, ADP/GDP/CDP/UDP => dATP/dGTP/dCTP/dUTP (module M00053, complete in this genome)
Step 1: ADP => dADP. dADP + Thioredoxin disulfide + H2O <=> Thioredoxin + ADP (R02017, EC 1.17.4.1). Catalysed by ribonucleoside-diphosphate reductase alpha chain: L3BBH23_22330; ribonucleoside-diphosphate reductase beta chain: nrdB.
Step 2: dADP => dATP. ATP + dADP <=> ADP + dATP (R01137, EC 2.7.4.6). Catalysed by nucleoside-diphosphate kinase: L3BBH23_23740.
Step 3: New starting compound: GDP => dGDP. dGDP + Thioredoxin disulfide + H2O <=> GDP + Thioredoxin (R02019, EC 1.17.4.1). Catalysed by ribonucleoside-diphosphate reductase alpha chain: L3BBH23_22330; ribonucleoside-diphosphate reductase beta chain: nrdB.
Step 4: dGDP => dGTP. ATP + dGDP <=> ADP + dGTP (R01857, EC 2.7.4.6). Catalysed by nucleoside-diphosphate kinase: L3BBH23_23740.
Step 5: New starting compound: CDP => dCDP. dCDP + Thioredoxin disulfide + H2O <=> Thioredoxin + CDP (R02024, EC 1.17.4.1). Catalysed by ribonucleoside-diphosphate reductase alpha chain: L3BBH23_22330; ribonucleoside-diphosphate reductase beta chain: nrdB.
Step 6: dCDP <=> dCTP. ATP + dCDP <=> ADP + dCTP (R02326, EC 2.7.4.6). Catalysed by nucleoside-diphosphate kinase: L3BBH23_23740.
Step 7: New starting compound: UDP => dUDP. Reaction R02018 (L3BBH23_22330, nrdB), as in step 1 of module M00938.
Step 8: dUDP <=> dUTP. Reaction R02331 (L3BBH23_23740), as in step 2 of module M00938.

## De novo pyrimidine biosynthesis, glutamine (+ PRPP) => UMP (module M00051, partly present)
Step 1: L-Glutamine => Carbamoyl phosphate. 2 ATP + L-Glutamine + HCO3- + H2O <=> 2 ADP + Orthophosphate + L-Glutamate + Carbamoyl phosphate (R00575, EC 6.3.5.5). Catalysed by carbamoyl-phosphate synthase large subunit: carB_1 (L3BBH23_17680), carB_2 (L3BBH23_17740); carbamoyl-phosphate synthase small subunit: carA (L3BBH23_17690), pyrAA (L3BBH23_17750).
Step 2: Carbamoyl phosphate => N-Carbamoyl-L-aspartate. Carbamoyl phosphate + L-Aspartate <=> Orthophosphate + N-Carbamoyl-L-aspartate (R01397, EC 2.1.3.2). Catalysed by aspartate carbamoyltransferase catalytic subunit: pyrB (L3BBH23_17770).
Step 3: N-Carbamoyl-L-aspartate <=> (S)-Dihydroorotate. (S)-Dihydroorotate + H2O <=> N-Carbamoyl-L-aspartate (R01993, EC 3.5.2.3). Catalysed by dihydroorotase: pyrC (L3BBH23_17760).
Step 4: (S)-Dihydroorotate <=> Orotate. (S)-Dihydroorotate + NAD+ <=> Orotate + H+ + NADH (R01869, EC 1.3.1.14). Catalysed by dihydroorotate dehydrogenase electron transfer subunit: pyrK (L3BBH23_17730); dihydroorotate dehydrogenase (NAD+) catalytic subunit: pyrD (L3BBH23_17720).
Step 5: Orotate + 5-Phospho-alpha-D-ribose 1-diphosphate <=> Orotidine 5'-phosphate. Orotidine 5'-phosphate + Diphosphate <=> Orotate + 5-Phospho-alpha-D-ribose 1-diphosphate (R01870, EC 2.4.2.10). Catalysed by orotate phosphoribosyltransferase: pyrE (L3BBH23_17700).
Step 6: Orotidine 5'-phosphate => UMP. Orotidine 5'-phosphate <=> UMP + CO2 (R00965, EC 4.1.1.23). Catalysed by orotidine-5'-phosphate decarboxylase: pyrF (L3BBH23_17710).

## Further reactions
  Uracil => UMP. UMP + Diphosphate <=> Uracil + 5-Phospho-alpha-D-ribose 1-diphosphate (R00966, EC 2.4.2.9). Catalysed by uracil phosphoribosyltransferase: upp (L3BBH23_00720); pyrimidine operon attenuation protein / uracil phosphoribosyltransferase: pyrR (L3BBH23_06380).
  UMP => Uridine. UMP + H2O <=> Uridine + Orthophosphate (R00963, EC 3.1.3.5). Catalysed by 5'-nucleotidase: L3BBH23_14260.
  Uridine => UMP. ATP + Uridine <=> ADP + UMP (R00964, EC 2.7.1.48). Catalysed by uridine kinase: L3BBH23_09750, udk (L3BBH23_12910).
  Uracil <=> Pseudouridine 5'-phosphate. Uracil + D-Ribose 5-phosphate <=> Pseudouridine 5'-phosphate + H2O (R01055, EC 4.2.1.70). Catalysed by pseudouridylate synthase: L3BBH23_16130.
  Uridine => UMP. UTP + Uridine <=> UDP + UMP (R00967). Catalysed by uridine kinase: L3BBH23_09750, udk.
  Uridine => UMP. GTP + Uridine <=> GDP + UMP (R00968, EC 2.7.1.48). Catalysed by uridine kinase: L3BBH23_09750, udk.
  Uridine => UMP. ITP + Uridine <=> IDP + UMP (R00970). Catalysed by uridine kinase: L3BBH23_09750, udk.
  Uridine <=> Uracil. Uridine + Orthophosphate <=> Uracil + alpha-D-Ribose 1-phosphate (R01876, EC 2.4.2.2). Catalysed by pyrimidine-nucleoside phosphorylase: deoA (L3BBH23_13900).
  Uridine => UMP. dGTP + Uridine <=> dGDP + UMP (R01880). Catalysed by uridine kinase: L3BBH23_09750, udk.
  Uridine => UMP. dTTP + Uridine <=> dTDP + UMP (R02097). Catalysed by uridine kinase: L3BBH23_09750, udk.
  Uridine => UMP. dCTP + Uridine <=> dCDP + UMP (R02327). Catalysed by uridine kinase: L3BBH23_09750, udk.
  Uridine => UMP. dUTP + Uridine <=> dUDP + UMP (R02332). Catalysed by uridine kinase: L3BBH23_09750, udk.
  dUMP => dUDP. ATP + dUMP <=> ADP + dUDP (R02098, EC 2.7.4.9). Catalysed by dTMP kinase: tmk.
  dUMP => Deoxyuridine. dUMP + H2O <=> Deoxyuridine + Orthophosphate (R02102, EC 3.1.3.5). Catalysed by 5'-nucleotidase: L3BBH23_14260.
  Deoxyuridine => dUMP. ATP + Deoxyuridine <=> ADP + dUMP (R02099, EC 2.7.1.21). Catalysed by thymidine kinase: tdk (L3BBH23_02560).
  Deoxyuridine <=> Uracil. Deoxyuridine + Orthophosphate <=> Uracil + 2-Deoxy-D-ribose 1-phosphate (R02484, EC 2.4.2.2). Catalysed by pyrimidine-nucleoside phosphorylase: deoA.
  dTMP => Thymidine. dTMP + H2O <=> Thymidine + Orthophosphate (R01569, EC 3.1.3.5). Catalysed by 5'-nucleotidase: L3BBH23_14260.
  Thymidine => dTMP. ATP + Thymidine <=> ADP + dTMP (R01567, EC 2.7.1.21). Catalysed by thymidine kinase: tdk.
  Thymidine <=> Thymine + 2-Deoxy-D-ribose 1-phosphate. Thymidine + Orthophosphate <=> Thymine + 2-Deoxy-D-ribose 1-phosphate (R01570, EC 2.4.2.2). Catalysed by pyrimidine-nucleoside phosphorylase: deoA.
  dTTP => dTMP. dTTP + H2O <=> dTMP + Diphosphate (R11323, EC 3.6.1.-). Catalysed by nucleoside triphosphate pyrophosphatase: maf (L3BBH23_24740).
  UTP => UMP. UTP + H2O <=> UMP + Diphosphate (R00662, EC 3.6.1.-). Catalysed by nucleoside triphosphate pyrophosphatase: maf.
  UTP => dUTP. UTP + Formate <=> dUTP + CO2 + H2O (R11635, EC 1.1.98.6). Catalysed by ribonucleoside-triphosphate reductase (formate): nrdD_1 (L3BBH23_09490), nrdD_2 (L3BBH23_26990).
  CTP => CMP. CTP + H2O <=> CMP + Diphosphate (R00515, EC 3.6.1.-). Catalysed by nucleoside triphosphate pyrophosphatase: maf.
  Cytosine <=> Cytidine. Cytidine + Orthophosphate <=> Cytosine + alpha-D-Ribose 1-phosphate (R02296, EC 2.4.2.2). Catalysed by pyrimidine-nucleoside phosphorylase: deoA.
  Cytidine => CMP. ATP + Cytidine <=> ADP + CMP (R00513, EC 2.7.1.48). Catalysed by uridine kinase: L3BBH23_09750, udk.
  CMP => Cytidine. CMP + H2O <=> Cytidine + Orthophosphate (R00511, EC 3.1.3.5). Catalysed by 5'-nucleotidase: L3BBH23_14260.
  Cytidine => CMP. UTP + Cytidine <=> UDP + CMP (R00516). Catalysed by uridine kinase: L3BBH23_09750, udk.
  CMP <=> CDP. ATP + CMP <=> ADP + CDP (R00512, EC 2.7.4.25). Catalysed by CMP/dCMP kinase: cmk (L3BBH23_14560).
  dCMP => dUMP. dCMP + H2O <=> dUMP + Ammonia (R01663, EC 3.5.4.12). Catalysed by dCMP deaminase: L3BBH23_12030.
  dCMP => Deoxycytidine. dCMP + H2O <=> Deoxycytidine + Orthophosphate (R01664, EC 3.1.3.5). Catalysed by 5'-nucleotidase: L3BBH23_14260.
  dCMP <=> dCDP. ATP + dCMP <=> ADP + dCDP (R01665, EC 2.7.4.25). Catalysed by CMP/dCMP kinase: cmk.
  2'-Deoxy-5-hydroxymethylcytidine-5'-diphosphate => 2'-Deoxy-5-hydroxymethylcytidine-5'-triphosphate. 2'-Deoxy-5-hydroxymethylcytidine-5'-diphosphate + ATP <=> 2'-Deoxy-5-hydroxymethylcytidine-5'-triphosphate + ADP (R00139, EC 2.7.4.6). Catalysed by nucleoside-diphosphate kinase: L3BBH23_23740.
  Deoxycytidine => Deoxyuridine. Deoxycytidine + H2O <=> Deoxyuridine + Ammonia (R02485, EC 3.5.4.5). Catalysed by cytidine deaminase: cdd (L3BBH23_14850).
  Cytidine => CMP. GTP + Cytidine <=> GDP + CMP (R00517, EC 2.7.1.48). Catalysed by uridine kinase: L3BBH23_09750, udk.
  Cytidine => CMP. dATP + Cytidine <=> dADP + CMP (R01548). Catalysed by uridine kinase: L3BBH23_09750, udk.
  Cytidine => Uridine. Cytidine + H2O <=> Uridine + Ammonia (R01878, EC 3.5.4.5). Catalysed by cytidine deaminase: cdd.
  Cytidine => CMP. dGTP + Cytidine <=> dGDP + CMP (R02091). Catalysed by uridine kinase: L3BBH23_09750, udk.
  Cytidine => CMP. dCTP + Cytidine <=> dCDP + CMP (R02371). Catalysed by uridine kinase: L3BBH23_09750, udk.
  Cytidine => CMP. dUTP + Cytidine <=> dUDP + CMP (R02372). Catalysed by uridine kinase: L3BBH23_09750, udk.
  CTP => dCTP. CTP + Formate <=> dCTP + CO2 + H2O (R11636, EC 1.1.98.6). Catalysed by ribonucleoside-triphosphate reductase (formate): nrdD_1, nrdD_2.
  2',3'-Cyclic UMP => 3'-UMP. 2',3'-Cyclic UMP + H2O <=> 3'-UMP (R03538, EC 3.1.4.16). Catalysed by 2',3'-cyclic-nucleotide 2'-phosphodiesterase: ymdB (L3BBH23_15810).
  2',3'-Cyclic CMP => 3'-CMP. 2',3'-Cyclic CMP + H2O <=> 3'-CMP (R03929, EC 3.1.4.16). Catalysed by 2',3'-cyclic-nucleotide 2'-phosphodiesterase: ymdB.

## Modules complete in this genome
  Pyrimidine ribonucleotide biosynthesis, UMP => UDP/UTP,CDP/CTP (M00052)
  Deoxyribonucleotide biosynthesis, ADP/GDP/CDP/UDP => dATP/dGTP/dCTP/dUTP (M00053)
  Pyrimidine deoxyribonucleotide biosynthesis, UDP => dTTP (M00938)
